Butanoate metabolism - Nonlabens ponticola
KEGG pathway noj00650
Organism: Nonlabens ponticola (Prokaryotes > Bacteria > Bacteroidota > Nonlabens)
Projected from a reference pathway through KEGG orthologs, so not all of it need apply to this organism.
Only part of this genome's gene assignments is listed here.
Class: Metabolism > Carbohydrate metabolism

Reactions
* Acetyl-CoA <=> Acetoacetyl-CoA. 2 Acetyl-CoA <=> CoA + Acetoacetyl-CoA (R00238, EC 2.3.1.9). Catalysed by acetyl-CoA C-acetyltransferase: EJ995_10440.
* Succinate semialdehyde => Succinate. Succinate semialdehyde + NAD+ + H2O <=> Succinate + NADH + H+ (R00713, EC 1.2.1.16). Catalysed by succinate-semialdehyde dehydrogenase / glutarate-semialdehyde dehydrogenase: EJ995_08010.
* Succinate semialdehyde => Succinate. Succinate semialdehyde + NADP+ + H2O <=> Succinate + NADPH + H+ (R00714, EC 1.2.1.16, 1.2.1.79). Catalysed by succinate-semialdehyde dehydrogenase / glutarate-semialdehyde dehydrogenase: EJ995_08010.
* Succinate <=> Fumarate. Quinone + Succinate <=> Hydroquinone + Fumarate (R02164, EC 1.3.5.1). Catalysed by succinate dehydrogenase flavoprotein subunit: EJ995_02160; succinate dehydrogenase iron-sulfur subunit: EJ995_02165; succinate dehydrogenase cytochrome b subunit: EJ995_02155.
* (S)-3-Hydroxybutanoyl-CoA <=> Acetoacetyl-CoA. (S)-3-Hydroxybutanoyl-CoA + NAD+ <=> Acetoacetyl-CoA + NADH + H+ (R01975, EC 1.1.1.35). Catalysed by 3-hydroxyacyl-CoA dehydrogenase: EJ995_10210.
* (S)-3-Hydroxybutanoyl-CoA <=> Acetoacetyl-CoA. (S)-3-Hydroxybutanoyl-CoA + NADP+ <=> Acetoacetyl-CoA + NADPH + H+ (R01976, EC 1.1.1.157). Catalysed by 3-hydroxybutyryl-CoA dehydrogenase: EJ995_07770.
